A KEGG organism pathway
Organism: Sorex fumeus (smoky shrew) (Eukaryotes > Animals > Mammals > Eulipotyphla)
Genes are placed on KEGG's reference pathway by orthology. The organism may not use every step.

## Interactions and regulation (reference wiring, genes placed by orthology)
  Key: -> activation, -| inhibition, => induced expression, =| repressed expression, --- binding, -+- dissociation, ..> indirect effect, -/- lost interaction, ... state change.
  TP53 -> SCO2 (indirect effect)
  SIRT6 -| MYC; HIF1A
  KIT group (KIT, MET, RET, EGFR, ERBB2, NTRK1, NTRK3, PDGFRA, PDGFRB, FGFR1, FGFR2, FGFR3, FLT3) -> HRAS/KRAS/NRAS (indirect effect)
  HRAS/KRAS/NRAS -> RAF1
  RAF1 -> MAP2K1/MAP2K2 (phosphorylation)
  MAP2K1/MAP2K2 -> MAPK1/MAPK3 (phosphorylation)
  MAPK1/MAPK3 -> MYC (phosphorylation)
  MYC => GLS/GLS2; SLC1A5; SLC2A2; SLC2A1; HK3 group (HK3, HK1, HKDC1, HK2); PGAM2/PGAM1; PKM; LDHB group (LDHB, 130034421 [LDH], 130041103 [LDH], 130043062 [LDH])
  TP53 -/- SCO2
  TP53 -/- G6PD; SLC2A1/SLC2A2
  SIRT6 -/- MYC; HIF1A
  HIF1A => SLC2A1; HK3 group; PGAM2/PGAM1; LDHB group; PKM; PFKP/PFKL/130027166 [pfkA]; PDK1
  EGFR -> PIK3CA group (PIK3CA, PIK3CD, PIK3CB, PIK3R1, PIK3R2, PIK3R3) (indirect effect)
  PIK3CA group -> AKT3/AKT1/AKT2 (indirect effect)
  AKT3/AKT1/AKT2 -> MTOR (indirect effect)
  MTOR -> HIF1A; SLC7A5 (indirect effect)
  ERBB2 -> PIK3CA group (indirect effect)
  MET -> PIK3CA group (indirect effect)
  TP53 -/- TIGAR; PTEN
  PDK1 -| PDHA1/PDHB/130026641 [PDHA]

## Genes
  130034421: L-lactate dehydrogenase A-like 6A isoform X1 [K00016; EC 1.1.1.27]
  130041103: L-lactate dehydrogenase C chain-like [K00016; EC 1.1.1.27]
  LDHB (130042402): (RefSeq) L-lactate dehydrogenase B chain [K00016; EC 1.1.1.27]
  130043062: L-lactate dehydrogenase A chain [K00016; EC 1.1.1.27]
  IDH1 (130020955): (RefSeq) isocitrate dehydrogenase [NADP] cytoplasmic [K00031; EC 1.1.1.42]
  IDH2 (130023456): (RefSeq) isocitrate dehydrogenase [NADP], mitochondrial [K00031; EC 1.1.1.42]
  G6PD (130017944): (RefSeq) glucose-6-phosphate 1-dehydrogenase [K00036; EC 1.1.1.49, 1.1.1.363]
  130026641: pyruvate dehydrogenase E1 component subunit alpha, somatic form, mitochondrial-like [K00161; EC 1.2.4.1]
  PDHA1 (130039372): (RefSeq) pyruvate dehydrogenase E1 component subunit alpha, somatic form, mitochondrial [K00161; EC 1.2.4.1]
  PDHB (130037407): (RefSeq) pyruvate dehydrogenase E1 component subunit beta, mitochondrial [K00162; EC 1.2.4.1]
  HK3 (130022296): (RefSeq) hexokinase-3 [K00844; EC 2.7.1.1]
  HK1 (130022656): (RefSeq) hexokinase-1 [K00844; EC 2.7.1.1]
  HKDC1 (130022700): (RefSeq) hexokinase HKDC1 [K00844; EC 2.7.1.1]
  HK2 (130024121): (RefSeq) hexokinase-2 [K00844; EC 2.7.1.1]
  PFKP (130023945): (RefSeq) ATP-dependent 6-phosphofructokinase, platelet type [K00850; EC 2.7.1.11]
  130027166: ATP-dependent 6-phosphofructokinase, muscle type [K00850; EC 2.7.1.11]
  PFKL (130028527): (RefSeq) ATP-dependent 6-phosphofructokinase, liver type [K00850; EC 2.7.1.11]
  PKM (130036837): (RefSeq) pyruvate kinase PKM isoform X1 [K00873; EC 2.7.1.40]
  PIK3CA (130020125): (RefSeq) phosphatidylinositol 4,5-bisphosphate 3-kinase catalytic subunit alpha isoform [K00922; EC 2.7.1.153]
  PIK3CD (130020360): (RefSeq) phosphatidylinositol 4,5-bisphosphate 3-kinase catalytic subunit delta isoform isoform X1 [K00922; EC 2.7.1.153]
  PIK3CB (130030750): (RefSeq) phosphatidylinositol 4,5-bisphosphate 3-kinase catalytic subunit beta isoform [K00922; EC 2.7.1.153]
  PTEN (130029799): (RefSeq) phosphatidylinositol 3,4,5-trisphosphate 3-phosphatase and dual-specificity protein phosphatase PTEN [K01110; EC 3.1.3.16, 3.1.3.48, 3.1.3.67]
  GLS (130021128): (RefSeq) glutaminase kidney isoform, mitochondrial isoform X1 [K01425; EC 3.5.1.2]
  GLS2 (130029173): (RefSeq) glutaminase liver isoform, mitochondrial isoform X1 [K01425; EC 3.5.1.2]
  PGAM2 (130022574): (RefSeq) phosphoglycerate mutase 2 [K01834; EC 5.4.2.11]
  PGAM1 (130029518): (RefSeq) phosphoglycerate mutase 1 [K01834; EC 5.4.2.11]
  PIK3R1 (130021713): (RefSeq) phosphatidylinositol 3-kinase regulatory subunit alpha isoform X1 [K02649]
  PIK3R2 (130028969): (RefSeq) phosphatidylinositol 3-kinase regulatory subunit beta [K02649]
  PIK3R3 (130039072): (RefSeq) phosphatidylinositol 3-kinase regulatory subunit gamma [K02649]
  HRAS (130039909): GTPase HRas isoform X1 [K02833]
  NTRK1 (130031725): (RefSeq) high affinity nerve growth factor receptor [K03176; EC 2.7.10.1]
  EGFR (130045209): (RefSeq) epidermal growth factor receptor isoform X1 [K04361; EC 2.7.10.1]
  FGFR1 (130026085): (RefSeq) fibroblast growth factor receptor 1 isoform X1 [K04362; EC 2.7.10.1]
  PDGFRA (130020701): (RefSeq) platelet-derived growth factor receptor alpha [K04363; EC 2.7.10.1]
  RAF1 (130037521): RAF proto-oncogene serine/threonine-protein kinase isoform X1 [K04366; EC 2.7.11.1]
  MAP2K1 (130035238): dual specificity mitogen-activated protein kinase kinase 1 isoform X1 [K04368; EC 2.7.12.2]
  MAP2K2 (130028914): (RefSeq) dual specificity mitogen-activated protein kinase kinase 2 [K04369; EC 2.7.12.2]
  MAPK1 (130029757): mitogen-activated protein kinase 1 [K04371; EC 2.7.11.24]
  MAPK3 (130045948): mitogen-activated protein kinase 3 isoform X1 [K04371; EC 2.7.11.24]
  MYC (130021243): Myc proto-oncogene protein [K04377]
  TP53 (130024222): tumor protein p53 [K04451]
  AKT3 (130016552): (RefSeq) RAC-gamma serine\/threonine-protein kinase isoform X1 [K04456; EC 2.7.11.1]
  AKT1 (130023234): (RefSeq) RAC-alpha serine\/threonine-protein kinase [K04456; EC 2.7.11.1]
  AKT2 (130043398): (RefSeq) RAC-beta serine\/threonine-protein kinase [K04456; EC 2.7.11.1]
  ERBB2 (130035985): (RefSeq) receptor tyrosine-protein kinase erbB-2 [K05083; EC 2.7.10.1]
  PDGFRB (130032943): (RefSeq) platelet-derived growth factor receptor beta [K05089; EC 2.7.10.1]
  KIT (130020631): (RefSeq) mast\/stem cell growth factor receptor Kit isoform X1 [K05091; EC 2.7.10.1]
  FLT3 (130019412): (RefSeq) receptor-type tyrosine-protein kinase FLT3 [K05092; EC 2.7.10.1]
  FGFR2 (130029520): (RefSeq) fibroblast growth factor receptor 2 isoform X1 [K05093; EC 2.7.10.1]
  FGFR3 (130030774): (RefSeq) fibroblast growth factor receptor 3 [K05094; EC 2.7.10.1]
  MET (130027492): (RefSeq) hepatocyte growth factor receptor [K05099; EC 2.7.10.1]
  NTRK3 (130023344): (RefSeq) LOW QUALITY PROTEIN: NT-3 growth factor receptor [K05101; EC 2.7.10.1]
  RET (130029609): (RefSeq) proto-oncogene tyrosine-protein kinase receptor Ret [K05126; EC 2.7.10.1]
  SLC1A5 (130044362): solute carrier family 1 (neutral amino acid transporter), member 5 [K05616]
  MTOR (130020247): (RefSeq) serine/threonine-protein kinase mTOR [K07203; EC 2.7.11.1]
  SLC2A1 (130031367): MFS transporter, SP family, solute carrier family 2 (facilitated glucose transporter), member 1 [K07299]
  SLC2A2 (130020085): MFS transporter, SP family, solute carrier family 2 (facilitated glucose transporter), member 2 [K07593]
  KRAS (130042439): GTPase KRas isoform X1 [K07827]
  NRAS (130015763): GTPase NRas [K07828]
  SLC16A3 (130024843): MFS transporter, MCT family, solute carrier family 16 (monocarboxylic acid transporters), member 3 [K08180]
  HIF1A (130041149): hypoxia-inducible factor 1 alpha [K08268]
  SIRT3 (130039786): (RefSeq) NAD-dependent protein deacetylase sirtuin-3, mitochondrial [K11413; EC 2.3.1.286]
  SIRT6 (130028915): (RefSeq) LOW QUALITY PROTEIN: NAD-dependent protein deacylase sirtuin-6 [K11416; EC 2.3.1.286]
  PDK1 (130019717): (RefSeq) pyruvate dehydrogenase (acetyl-transferring) kinase isozyme 1, mitochondrial [K12077; EC 2.7.11.2]
  GCK (130022687): (RefSeq) hexokinase-4 [K12407; EC 2.7.1.2]
  SLC7A5 (130044299): solute carrier family 7 (L-type amino acid transporter), member 5 [K13780]
  TIGAR (130018332): (RefSeq) fructose-2,6-bisphosphatase TIGAR [K14634; EC 3.1.3.46]
  SCO2 (130016360): protein SCO2 [K23755]

Name of this pathway: Central carbon metabolism in cancer - Sorex fumeus (smoky shrew)
KEGG pathway sfum05230
Class: Human Diseases > Cancer: overview

Malignant transformation of cells requires specific adaptations of cellular metabolism to support growth and survival. In the early twentieth century, Otto Warburg established that there are fundamental differences in the central metabolic pathways operating in malignant tissue. He showed that cancer cells consume a large amount of glucose, maintain high rate of glycolysis and convert a majority of glucose into lactic acid even under normal oxygen concentrations (Warburg's Effects). More recently, it has been recognized that the 'Warburg effect' encompasses a similarly increased utilization of glutamine. From the intermediate molecules provided by enhanced glycolysis and glutaminolysis, cancer cells synthesize most of the macromolecules required for the duplication of their biomass and genome. These cancer-specific alterations represent a major consequence of genetic mutations and the ensuing changes of signalling pathways in cancer cells. Three transcription factors, c-MYC, HIF-1 and p53, are key regulators and coordinate regulation of cancer metabolism in different ways, and many other oncogenes and tumor suppressor genes cluster along the signaling pathways that regulate c-MYC, HIF-1 and p53.
